Pathway: Human papillomavirus infection - Mesocricetus auratus (golden hamster)
KEGG pathway maua05165
Organism: Mesocricetus auratus (golden hamster) (Eukaryotes > Animals > Mammals > Rodents)
The steps and any description are KEGG's general ones. This genome's genes are matched to them by orthology.
Class: Human Diseases > Infectious disease: viral

[Interactions and regulation (reference wiring, genes placed by orthology)]
Key: -> activation, -| inhibition, => induced expression, =| repressed expression, --- binding, -+- dissociation, ..> indirect effect, -/- lost interaction, ... state change.
Wnt1 group (Wnt1, Wnt2, Wnt2b, Wnt3a, Wnt3, Wnt4, Wnt5b, Wnt5a, Wnt6, Wnt7b, Wnt7a, Wnt9b, Wnt9a, Wnt10b, Wnt10a, Wnt11, Wnt16) -> Fzd7 group (Fzd7, Fzd1, Fzd2, Fzd3, Fzd4, Fzd8, Fzd5, Fzd6, Fzd10, Fzd9)
Fzd7 group -> Dvl3/Dvl1/Dvl2
Dvl3/Dvl1/Dvl2 -| Gsk3b
the complex of Gsk3b + Axin1/Axin2 + Apc2/Apc -| Ctnnb1
the complex of Pard6g/Pard6a/Pard6b + Prkci/Prkcz + Cdc42/101824325 [CDC42] + Pard3 --- the complex of Magi1 + Pten
Ube3a -| the complex of Crb3 + Patj + Pals1; the complex of Magi1 + Pten; the complex of Scrib + Dlg1/Dlg2/Dlg3 + Llgl1/Llgl2
Tlr3 -> Ticam1
Ticam1 -> Traf3
Traf3 -> the complex of Ikbke + Tbk1
the complex of Ikbke + Tbk1 -> Irf3
Irf3 => Ifnb1
Ube3a -> Ctnnb1
Ctnnb1 --- Tert
Tert --- Tcf7 group (Tcf7, Tcf7l1, Tcf7l2, 121142589 [TCF7L1])
Ep300/Crebbp -> Tp53
Tada3 -> Tp53
Vwf group (Vwf, Thbs1, Thbs2, Thbs4, Comp, Thbs3, Fn1, Col1a2, Col1a1, Col2a1, Col4a2, Col4a1, Col4a4, Col4a3, Col4a6, Col4a5, Col6a3, Col6a1, Col6a2, Col6a6, Col6a5, Col9a1, Col9a2, Col9a3, Lama2, Lama1, Lama5, Lama3, Lama4, Lamb1, Lamb2, Lamb3, Lamc1, Lamc2, Chad, Reln, Spp1, Vtn, Tnn, Tnc, Tnxb, Tnr, Ibsp, 101822483 [COL6A], 121136460 [LAMC3], 121137946 [LAMC3], 121138416 [LAMC3]) -> the complex of Itga1 group (Itga1, Itga2, Itga2b, Itga3, Itga4, Itga5, Itga6, Itga7, Itga8, Itga9, Itga10, Itga11, Itgav) + Itgb1 group (Itgb1, Itgb3, Itgb4, Itgb5, Itgb6, Itgb7, Itgb8) + Ptk2
Tnf -> Tnfrsf1a
Faslg -> Fas
Fas -> Fadd
Fadd -> Casp8
Casp8 -> Casp3
Tradd -> Fadd
Ptk2 -> Pxn
Pten -| Phosphatidylinositol-3,4,5-trisphosphate
Phosphatidylinositol-3,4,5-trisphosphate -> Akt1/Akt3/Akt2
Akt1/Akt3/Akt2 -| the complex of Tsc1 + Tsc2; Foxo1
Akt1/Akt3/Akt2 -| Bad; Gsk3b (phosphorylation)
Akt1/Akt3/Akt2 -> Ikbkg/Chuk/Ikbkb; Mdm2/121134106 [MDM2] (phosphorylation)
Akt1/Akt3/Akt2 -> Vegfa (indirect effect)
the complex of Tsc1 + Tsc2 -| Rheb
Rheb -> Mtor
Mtor -> Rps6kb2/Rps6kb1 (phosphorylation)
Mtor -| Eif4ebp1 (phosphorylation)
Ikbkg/Chuk/Ikbkb -> Nfkb1/Rela (indirect effect)
Gsk3b -| Ccnd1 (phosphorylation)
Foxo1 => Cdkn1b; Cdkn1a
Cdkn1a -| the complex of Cdk2 + Ccne1/Ccne2
the complex of Cdk2 + Ccne1/Ccne2 -> Rb1/Rbl1/Rbl2
Rb1/Rbl1/Rbl2 -+- E2f1
E2f1 => Ccna2/Ccna1; Ccne1/Ccne2
Cdkn1b -| the complex of Cdk4/Cdk6/121136139 [CDK6] + Ccnd1/Ccnd2/Ccnd3; the complex of Cdk2 + Ccne1/Ccne2
the complex of Cdk4/Cdk6/121136139 [CDK6] + Ccnd1/Ccnd2/Ccnd3 -> Rb1/Rbl1/Rbl2
Mdm2/121134106 [MDM2] -| Tp53
Ube3a -| the complex of Tsc1 + Tsc2 (phosphorylation)
Ppp2ca group (Ppp2ca, Ppp2cb, Ppp2r1b, Ppp2r1a, Ppp2r2d, Ppp2r2b, Ppp2r2a, Ppp2r2c, Ppp2r3a, Ppp2r3c, Ppp2r3b, Ppp2r5a, Ppp2r5d, Ppp2r5c, Ppp2r5e, Ppp2r5b, 121135938 [PPP2R5]) -| Akt1/Akt3/Akt2
Ube3a -| Tp53
Tp53 => Cdkn1b; Cdkn1a
Psmc1/121136238 [PSMC1] -> Rb1/Rbl1/Rbl2
Pdgfrb -> Pik3cb group (Pik3cb, Pik3cd, Pik3ca, Pik3r2, Pik3r1, 101831400 [PIK3R1_2_3]); Grb2
Pik3cb group -> Phosphatidylinositol-3,4,5-trisphosphate
Grb2 -> Sos2/Sos1
Sos2/Sos1 -> Hras group (Hras, Kras, Nras, 121137054 [NRAS])
Hras group -> Raf1
Raf1 -> Map2k1/Map2k2 (phosphorylation)
Map2k1/Map2k2 -> Mapk1/Mapk3 (phosphorylation)
Egf -> Egfr
Egfr -> Grb2
Egfr => Ptgs2
Egfr -> Pik3cb group (indirect effect)
Ptgs2 -> Prostaglandin E2
Atp6v1a group (Atp6v1a, Atp6v1b2, Atp6v1b1, Atp6v1c1, Atp6v1c2, Atp6v1d, Atp6v1e1, Atp6v1e2, Atp6v1f, Atp6v1g3, Atp6v1g1, Atp6v1g2, Atp6v1h, Atp6v0a4, Atp6v0a2, Tcirg1, Atp6v0a1, Atp6v0d2, Atp6v0d1, Atp6v0e1, Atp6v0e2, Atp6v0c, Atp6v0b, Atp6ap1, 106022038 [ATPeV1E], 101843003 [ATPeV1G]) -| Egfr
Ube3a -| Nfx1
Nfx1 =| Tert
the complex of Hdac1/Hdac2/121139983 [HDAC1_2] + Chd4 -| Irf1
Irf1 => Ifnb1
Prostaglandin E2 -> Ptger4
Ptger4 -> Gnas/101834284 [GNAS]
Gnas/101834284 [GNAS] -> 3',5'-Cyclic AMP (indirect effect)
3',5'-Cyclic AMP -> Prkaca/Prkacb
Prkaca/Prkacb -> Creb1 group (Creb1, Creb3l3, Creb3l4, Creb3, Creb3l1, Creb3l2, Creb5)
Prkaca/Prkacb -| Bax (phosphorylation)
Creb1 group => Ptger4
Ifnb1 group (Ifnb1, 101824534 [IFNA], 101824794 [IFNA], 101836618 [IFNA], 101836898 [IFNA], 121144094 [IFNA], 121144095 [IFNA], 121144097 [IFNA], 121144098 [IFNA], 121144100 [IFNA], 121144101 [IFNA], 121144102 [IFNA], 121144103 [IFNA], 121144104 [IFNA], 121144105 [IFNA]) -> the complex of Ifnar1 + Ifnar2
the complex of Ifnar1 + Ifnar2 -> Stat2
the complex of Ifnar1 + Ifnar2 --- Jak1; Tyk2
Stat2 --- Stat1
Stat1 --- Stat2
Irf9 --- the complex of Stat1 + Stat2
the complex of Stat1 + Stat2 => Eif2ak2; Mx1/101844121 [MX]; Isg15
Jag1 -> Notch1 group (Notch1, Notch2, Notch3, Notch4)
Lfng/Mfng/Rfng -| Notch1 group
the complex of Nfx1 + Psen1 => Notch1 group (indirect effect)
the complex of Notch1 group + Rbpj/Rbpjl + Maml2/Maml3/Maml1 => Hes1 group (Hes1, Hes2, Hes6, Hes7, Hes3, Hes5); Heyl/Hey1/Hey2

[Genes]
Wnt2 (101832047): wingless-type MMTV integration site family, member 2 [K00182]
Wnt2b (101839837): wingless-type MMTV integration site family, member 2 [K00182]
Wnt3a (101825643): wingless-type MMTV integration site family, member 3 [K00312]
Wnt3 (101831216): wingless-type MMTV integration site family, member 3 [K00312]
Wnt4 (101826295): wingless-type MMTV integration site family, member 4 [K00408]
Wnt5b (101833384): wingless-type MMTV integration site family, member 5 [K00444]
Wnt5a (101837262): wingless-type MMTV integration site family, member 5 [K00444]
Wnt6 (101842149): wingless-type MMTV integration site family, member 6 [K00445]
Wnt7b (101827120): wingless-type MMTV integration site family, member 7 [K00572]
Wnt7a (101840730): wingless-type MMTV integration site family, member 7 [K00572]
Pkm (101836437): pyruvate kinase PKM isoform X3 [K00873; EC 2.7.1.40]
Pik3cb (101823280): phosphatidylinositol 4,5-bisphosphate 3-kinase catalytic subunit beta isoform [K00922; EC 2.7.1.153]
Pik3cd (101828739): phosphatidylinositol 4,5-bisphosphate 3-kinase catalytic subunit delta isoform isoform X4 [K00922; EC 2.7.1.153]
Pik3ca (101843471): phosphatidylinositol 4,5-bisphosphate 3-kinase catalytic subunit alpha isoform [K00922; EC 2.7.1.153]
Wnt9b (101831744): wingless-type MMTV integration site family, member 9 [K01064]
Wnt9a (101836596): wingless-type MMTV integration site family, member 9 [K01064]
Pten (101825008): phosphatidylinositol 3,4,5-trisphosphate 3-phosphatase and dual-specificity protein phosphatase PTEN [K01110; EC 3.1.3.16, 3.1.3.48, 3.1.3.67]
Wnt10b (101838190): wingless-type MMTV integration site family, member 10 [K01357]
Wnt10a (101841882): wingless-type MMTV integration site family, member 10 [K01357]
Wnt11 (101827328): wingless-type MMTV integration site family, member 11 [K01384]
Wnt16 (101830258): wingless-type MMTV integration site family, member 16 [K01558]
Apc2 (101832403): adenomatous polyposis coli protein 2 isoform X1 [K02085]
Apc (101840602): adenomatous polyposis coli protein isoform X9 [K02085]
Cdk4 (101839492): cyclin-dependent kinase 4 [K02089; EC 2.7.11.22]
Cdk6 (101823943): cyclin-dependent kinase 6 [K02091; EC 2.7.11.22]
121136139: cyclin-dependent kinase 12-like [K02091; EC 2.7.11.22]
Ctnnb1 (101822512): catenin beta-1 [K02105]
Atp6v1h (101822803): V-type proton ATPase subunit H isoform X1 [K02144]
Atp6v1a (101838138): V-type proton ATPase catalytic subunit A [K02145; EC 7.1.2.2]
Atp6v0d2 (101823171): V-type proton ATPase subunit d 2 [K02146]
Atp6v0d1 (101828470): V-type proton ATPase subunit d 1 [K02146]
Atp6v1b2 (101842699): V-type proton ATPase subunit B, brain isoform [K02147]
Atp6v1b1 (101844908): V-type proton ATPase subunit B, kidney isoform [K02147]
Atp6v1c1 (101831576): V-type H+-transporting ATPase subunit C [K02148]
Atp6v1c2 (101835033): V-type H+-transporting ATPase subunit C [K02148]
Atp6v1d (101827759): V-type H+-transporting ATPase subunit D [K02149]
Atp6v1e1 (101829047): V-type H+-transporting ATPase subunit E [K02150]
Atp6v1e2 (101830882): V-type H+-transporting ATPase subunit E [K02150]
106022038: V-type H+-transporting ATPase subunit E [K02150]
Atp6v1f (121133015): V-type H+-transporting ATPase subunit F [K02151]
Atp6v1g3 (101829527): V-type H+-transporting ATPase subunit G [K02152]
Atp6v1g1 (101839832): V-type H+-transporting ATPase subunit G [K02152]
Atp6v1g2 (101842754): V-type H+-transporting ATPase subunit G [K02152]
101843003: V-type H+-transporting ATPase subunit G [K02152]
Atp6v0e1 (101831636): V-type H+-transporting ATPase subunit e [K02153]
Atp6v0e2 (101831639): V-type H+-transporting ATPase subunit e [K02153]
Atp6v0a4 (101823317): V-type proton ATPase 116 kDa subunit a isoform X1 [K02154]
Atp6v0a2 (101823409): V-type proton ATPase 116 kDa subunit a2 [K02154]
Tcirg1 (101829318): V-type proton ATPase 116 kDa subunit a3 [K02154]
Atp6v0a1 (101833148): V-type proton ATPase 116 kDa subunit a1 isoform X1 [K02154]
Atp6v0c (101834495): V-type proton ATPase 16 kDa proteolipid subunit [K02155]
Axin1 (101838080): axin 1 [K02157]
Bad (101836153): bcl2-associated agonist of cell death isoform X1 [K02158]
Bax (101842912): apoptosis regulator BAX isoform X1 [K02159]
Casp3 (101828960): caspase-3 [K02187; EC 3.4.22.56]
Cdk2 (101844411): cyclin-dependent kinase 2 [K02206; EC 2.7.11.22]
Fzd2 (101843751): frizzled 2 [K02235]
Fzd3 (101838768): frizzled 3 [K02329]
Dvl3 (101833408): segment polarity protein dishevelled [K02353]
Dvl1 (101835343): segment polarity protein dishevelled [K02353]
Dvl2 (101842137): segment polarity protein dishevelled [K02353]
Fzd4 (101839425): frizzled-4 isoform X1 [K02354]
Fadd (101839512): FAS-associated death domain protein [K02373]
Fzd8 (101834582): frizzled 5/8 [K02375]
Fzd5 (101838216): frizzled 5/8 [K02375]
Fzd6 (101840460): frizzled 6 [K02376]
Fzd7 (101823463): frizzled 1/7 [K02432]
Fzd1 (101832756): frizzled 1/7 [K02432]
Nfkb1 (101839499): nuclear factor NF-kappa-B p105 subunit isoform X1 [K02580]
Notch1 (101837819): Notch 1 [K02599]
Tcf7 (101823261): transcription factor 7 isoform X3 [K02620]
Pik3r2 (101829045): phosphatidylinositol 3-kinase regulatory subunit beta isoform X2 [K02649]
101831400: phosphatidylinositol 3-kinase regulatory subunit gamma isoform X1 [K02649]
Pik3r1 (101835039): phosphatidylinositol 3-kinase regulatory subunit alpha isoform X1 [K02649]
Hras (101838968): GTPase HRas isoform X1 [K02833]
Fzd10 (101841210): frizzled-10 [K02842]
Fzd9 (101842541): frizzled-9 [K02842]
Psmc1 (101841968): 26S proteasome regulatory subunit T2 [K03062]
121136238: 26S proteasome regulatory subunit T2 [K03062]
Gsk3b (101836282): glycogen synthase kinase-3 beta isoform X1 [K03083; EC 2.7.11.26]
Sos2 (101840462): LOW QUALITY PROTEIN: son of sevenless homolog 2 [K03099]
Sos1 (101842876): son of sevenless homolog 1 [K03099]
Tbpl1 (101829671): TATA box-binding protein-like 1 [K03120]
Tbpl2 (101839067): TATA box-binding protein-like 2 isoform X4 [K03120]
Tbp (101839769): TATA-box-binding protein [K03120]
Tnf (101843732): tumor necrosis factor [K03156]
Tnfrsf1a (101840696): tumor necrosis factor receptor superfamily member 1A [K03158]
Tradd (101844833): tumor necrosis factor receptor type 1-associated DEATH domain protein [K03171]
Traf3 (101831388): TNF receptor-associated factor 3 isoform X1 [K03174]
Wnt1 (101838833): wingless-type MMTV integration site family, member 1 [K03209]
Ppp2r1b (101829513): serine/threonine-protein phosphatase 2A 65 kDa regulatory subunit A beta isoform isoform X7 [K03456]
Ppp2r1a (101837844): serine/threonine-protein phosphatase 2A 65 kDa regulatory subunit A alpha isoform [K03456]
Atp6v0b (101835568): V-type proton ATPase 21 kDa proteolipid subunit [K03661]
Atp6ap1 (101827210): V-type proton ATPase subunit S1 isoform X1 [K03662]
Vwf (101841493): von Willebrand factor [K03900]
Pard3 (101831084): partitioning defective protein 3 [K04237]
Ptger4 (101833524): prostaglandin E receptor 4 [K04261]
Prkaca (101840885): cAMP-dependent protein kinase catalytic subunit alpha isoform X1 [K04345; EC 2.7.11.11]
Prkacb (101841299): cAMP-dependent protein kinase catalytic subunit beta isoform X1 [K04345; EC 2.7.11.11]
Ppp2r2d (101828589): serine/threonine-protein phosphatase 2A 55 kDa regulatory subunit B delta isoform [K04354]
Ppp2r2b (101830321): serine/threonine-protein phosphatase 2A 55 kDa regulatory subunit B beta isoform isoform X1 [K04354]
Ppp2r2a (101830872): serine/threonine-protein phosphatase 2A 55 kDa regulatory subunit B alpha isoform [K04354]
Ppp2r2c (101837512): protein phosphatase 2, regulatory subunit B, gamma isoform X1 [K04354]
Egf (101830366): pro-epidermal growth factor [K04357]
Egfr (101838749): epidermal growth factor receptor isoform X2 [K04361; EC 2.7.10.1]
Grb2 (101842418): growth factor receptor-bound protein 2 [K04364]
Raf1 (101843997): RAF proto-oncogene serine/threonine-protein kinase isoform X2 [K04366; EC 2.7.11.1]
Map2k1 (101831139): dual specificity mitogen-activated protein kinase kinase 1 isoform X1 [K04368; EC 2.7.12.2]
Map2k2 (101822879): dual specificity mitogen-activated protein kinase kinase 2 isoform X1 [K04369; EC 2.7.12.2]
Mapk1 (101825943): mitogen-activated protein kinase 1 [K04371; EC 2.7.11.24]
Mapk3 (101841668): LOW QUALITY PROTEIN: mitogen-activated protein kinase 3 [K04371; EC 2.7.11.24]
Ppp2ca (101823886): serine/threonine-protein phosphatase 2A catalytic subunit alpha isoform [K04382; EC 3.1.3.16]
Ppp2cb (101842848): serine/threonine-protein phosphatase 2A catalytic subunit beta isoform [K04382; EC 3.1.3.16]
Axin2 (101836278): axin 2 [K04385]
Faslg (101843397): tumor necrosis factor ligand superfamily member 6 isoform X1 [K04389]
Fas (101823945): tumor necrosis factor receptor superfamily member 6 isoform X1 [K04390]
101824325: cell division control protein 42 homolog [K04393]
Cdc42 (101826731): cell division control protein 42 homolog isoform X1 [K04393]
Casp8 (101825474): caspase-8 isoform X1 [K04398; EC 3.4.22.61]
Tp53 (101833915): cellular tumor antigen p53 [K04451]
Akt1 (101825464): RAC-alpha serine/threonine-protein kinase [K04456; EC 2.7.11.1]
Akt3 (101840296): RAC-gamma serine/threonine-protein kinase [K04456; EC 2.7.11.1]
Akt2 (101842312): RAC-beta serine/threonine-protein kinase isoform X1 [K04456; EC 2.7.11.1]
Chuk (101837015): inhibitor of nuclear factor kappa-B kinase subunit alpha isoform X1 [K04467; EC 2.7.11.10]
Tcf7l1 (101839395): transcription factor 7-like 1 isoform X1 [K04490]
121142589: transcription factor 7-like 1 [K04490]
Tcf7l2 (101831174): transcription factor 7-like 2 isoform X10 [K04491]
Ep300 (101838297): histone acetyltransferase p300 isoform X1 [K04498; EC 2.3.1.48]
Crebbp (101842987): CREB-binding protein isoform X1 [K04498; EC 2.3.1.48]
Ccnd1 (101837554): G1/S-specific cyclin-D1 [K04503]
Psen1 (101839207): presenilin 1 [K04505; EC 3.4.23.-]
101834284: neuroendocrine secretory protein 55 [K04632]
Gnas (101834728): guanine nucleotide-binding protein G(s) subunit alpha [K04632]
Thbs2 (101824566): thrombospondin-2 [K04659]
Thbs4 (101833646): thrombospondin-4 [K04659]
Comp (101833975): cartilage oligomeric matrix protein [K04659]
Thbs3 (101835090): thrombospondin-3 [K04659]
Rbl1 (101835370): retinoblastoma-like protein 1 isoform X1 [K04681]
Rps6kb2 (101828677): ribosomal protein S6 kinase beta-2 isoform X1 [K04688; EC 2.7.11.1]
Rps6kb1 (101839046): ribosomal protein S6 kinase beta-1 isoform X1 [K04688; EC 2.7.11.1]
Irf9 (101826057): interferon regulatory factor 9 [K04693]
Atm (101838396): serine-protein kinase ATM [K04728; EC 2.7.11.1]
Rela (101831177): transcription factor p65 isoform X1 [K04735]
Pdgfrb (101840188): platelet-derived growth factor receptor beta [K05089; EC 2.7.10.1]
Ifnar1 (101828375): interferon alpha/beta receptor 1 [K05130]
Ifnar2 (106021446): interferon alpha/beta receptor 2 isoform X1 [K05131]
Tlr3 (101843286): toll-like receptor 3 [K05401]
Tbk1 (101842633): LOW QUALITY PROTEIN: serine/threonine-protein kinase TBK1 [K05410; EC 2.7.11.10]
Irf3 (101827541): interferon regulatory factor 3 isoform X2 [K05411]
101824534: interferon alpha-12-like [K05414]
101824794: interferon alpha-9-like [K05414]
101836618: interferon alpha-12-like [K05414]
101836898: interferon alpha-12-like [K05414]
121144094: interferon alpha-12-like [K05414]
121144095: interferon alpha-12-like [K05414]
121144097: interferon alpha-12-like [K05414]
121144098: interferon alpha-12-like [K05414]
121144100: interferon alpha-9-like [K05414]
121144101: interferon alpha-12-like [K05414]
121144102: interferon alpha-12-like [K05414]
121144103: interferon alpha-12-like [K05414]
121144104: interferon alpha-12-like [K05414]
121144105: interferon alpha-12-like [K05414]
Ifnb1 (121144026): interferon beta [K05415]
Vegfa (101839822): vascular endothelial growth factor A precursor [K05448]
Magi1 (101841071): membrane-associated guanylate kinase, WW and PDZ domain-containing protein 1 isoform X6 [K05631]
Lamc1 (101830595): laminin subunit gamma-1 [K05635]
Lamb1 (101830978): laminin subunit beta-1 [K05636]
Lama2 (101822630): laminin subunit alpha-2 isoform X1 [K05637]
Lama1 (101824731): laminin subunit alpha-1 [K05637]
Fn1 (101826613): fibronectin isoform X1 [K05717]
Itgb1 (101835360): integrin beta-1 [K05719]
Ptk2 (101843989): focal adhesion kinase 1 isoform X1 [K05725; EC 2.7.10.2]
Pxn (101834032): paxillin isoform X1 [K05760]
Ticam1 (101834348): TIR domain-containing adapter molecule 1 [K05842]
Creb1 (101838929): cyclic AMP-responsive element-binding protein 1 [K05870]
Lfng (101825685): beta-1,3-N-acetylglucosaminyltransferase lunatic fringe [K05948; EC 2.4.1.222]
Mfng (101831994): beta-1,3-N-acetylglucosaminyltransferase manic fringe isoform X1 [K05948; EC 2.4.1.222]
Rfng (101835058): beta-1,3-N-acetylglucosaminyltransferase radical fringe [K05948; EC 2.4.1.222]
Jag1 (101836967): protein jagged-1 [K06052]
Rbpj (101841873): recombining binding protein suppressor of hairless isoform X1 [K06053]
Rbpjl (110339700): recombining binding protein suppressor of hairless-like protein isoform X1 [K06053]
Hes1 (101839463): transcription factor HES-1 [K06054]
Hes5 (101839671): transcription factor HES-5 [K06055]
Maml2 (101826897): mastermind [K06061]
Maml3 (101827343): mastermind [K06061]
Maml1 (101828806): mastermind [K06061]
Hdac1 (101822951): histone deacetylase 1 [K06067; EC 3.5.1.98]
Hdac2 (101836614): histone deacetylase 2 [K06067; EC 3.5.1.98]
121139983: histone deacetylase 1-like [K06067; EC 3.5.1.98]
Prkci (101824948): protein kinase C iota type [K06069; EC 2.7.11.13]
Crb3 (101825512): crumbs 3 [K06090]
Pals1 (101827325): MAGUK p55 subfamily member 5 isoform X1 [K06091]
Patj (101832636): InaD-like protein [K06092]
Pard6g (101825182): partitioning defective protein 6 [K06093]
Pard6a (101830878): partitioning defective protein 6 [K06093]
Pard6b (101844393): partitioning defective protein 6 [K06093]
Llgl1 (101840891): lethal(2) giant larvae protein homolog 1 isoform X1 [K06094]
Llgl2 (101841175): LLGL scribble cell polarity complex component 2 isoform X2 [K06094]
Col1a2 (101826477): collagen alpha-2(I) chain [K06236]
Col1a1 (101844568): collagen alpha-1(I) chain isoform X1 [K06236]
Col4a2 (101832813): LOW QUALITY PROTEIN: collagen alpha-2(IV) chain [K06237]
Col4a1 (101833080): collagen alpha-1(IV) chain [K06237]
Col4a4 (101837630): collagen alpha-4(IV) chain [K06237]
Col4a3 (101837899): collagen alpha-3(IV) chain [K06237]
Col4a6 (101840042): collagen alpha-6(IV) chain [K06237]
Col4a5 (101840309): collagen alpha-5(IV) chain isoform X1 [K06237]
101822483: LOW QUALITY PROTEIN: collagen alpha-4(VI) chain-like [K06238]
Col6a3 (101827266): collagen alpha-3(VI) chain isoform X1 [K06238]
Col6a1 (101830761): collagen alpha-1(VI) chain precursor [K06238]
Col6a2 (101838398): collagen alpha-2(VI) chain precursor [K06238]
Col6a6 (101842797): collagen alpha-6(VI) chain isoform X4 [K06238]
Col6a5 (101844826): collagen alpha-5(VI) chain isoform X1 [K06238]
Lama5 (101837968): LOW QUALITY PROTEIN: laminin subunit alpha-5 [K06240]
Lama3 (101839171): laminin subunit alpha-3 isoform X1 [K06240]
Lama4 (101834813): laminin subunit alpha-4 [K06241]
Lamb2 (101842429): laminin subunit beta-2 isoform X1 [K06243]
Lamb3 (101834766): laminin subunit beta-3 [K06244]
Lamc2 (101824254): laminin subunit gamma-2 isoform X2 [K06246]
121136460: laminin, gamma 3 [K06247]
121137946: laminin, gamma 3 [K06247]
121138416: laminin, gamma 3 [K06247]
Chad (101842965): chondroadherin [K06248]
Reln (101831344): reelin isoform X1 [K06249; EC 3.4.21.-]
Spp1 (101829539): osteopontin precursor [K06250]
Vtn (101826377): vitronectin [K06251]
Tnn (101829520): tenascin-N [K06252]
Tnc (101838767): tenascin isoform X1 [K06252]
Tnxb (101841047): LOW QUALITY PROTEIN: tenascin-X [K06252]
Tnr (101841265): tenascin-R isoform X1 [K06252]
Ibsp (101829002): bone sialoprotein 2 precursor [K06253]
Itga2b (101843208): integrin alpha-IIb isoform X1 [K06476]
Itga1 (101841837): integrin alpha-1 [K06480]
Itga2 (101836141): integrin alpha-2 [K06481]
Itga3 (101823825): integrin alpha-3 isoform X2 [K06482]
Itga4 (101829758): integrin alpha-4 [K06483]
Itga5 (101830043): integrin alpha-5 [K06484]
Itga6 (101839961): integrin alpha-6 isoform X1 [K06485]
Itgav (101826420): integrin alpha-V isoform X1 [K06487]
Itgb3 (101828005): integrin beta-3 [K06493]
Itgb4 (101825566): integrin beta-4 isoform X2 [K06525]
Itga7 (101827609): integrin alpha-7 isoform X1 [K06583]
Itga8 (101832049): integrin alpha-8 [K06584]
Itga9 (101838520): integrin alpha-9 isoform X1 [K06585]
Itga10 (101841127): integrin alpha-10 isoform X1 [K06586]
Itga11 (101834992): integrin alpha-11 [K06587]
Itgb5 (101841615): integrin beta-5 [K06588]
Itgb6 (101843392): integrin beta-6 [K06589]
Itgb7 (101840069): integrin beta-7 [K06590]
Itgb8 (101841399): integrin beta-8 isoform X1 [K06591]
Rb1 (101831842): retinoblastoma-associated protein isoform X1 [K06618]
Cdkn1b (101844027): cyclin-dependent kinase inhibitor 1B [K06624]
Cdkn1a (101826412): cyclin-dependent kinase inhibitor 1 [K06625]
Ccne1 (101826826): G1/S-specific cyclin-E1 [K06626]
Ccne2 (101843918): G1/S-specific cyclin-E2 isoform X1 [K06626]
Ccna2 (101835930): cyclin-A2 [K06627]
Ccna1 (101844932): cyclin-A1 [K06627]
Atr (101835868): serine/threonine-protein kinase ATR [K06640; EC 2.7.11.1]
Mdm2 (101833011): E3 ubiquitin-protein ligase Mdm2 [K06643; EC 2.3.2.27]
121134106: LOW QUALITY PROTEIN: E3 ubiquitin-protein ligase Mdm2-like [K06643; EC 2.3.2.27]
101822540: HLA class I histocompatibility antigen, A alpha chain-like [K06751]
101822814: saoe class I histocompatibility antigen, C alpha chain isoform X1 [K06751]
101823249: H-2 class I histocompatibility antigen, Q10 alpha chain isoform X1 [K06751]
101826335: saoe class I histocompatibility antigen, A alpha chain [K06751]
101827117: saoe class I histocompatibility antigen, C alpha chain-like [K06751]
101827385: class I histocompatibility antigen, Gogo-A*0501 alpha chain-like [K06751]
101827397: patr class I histocompatibility antigen, A-126 alpha chain-like [K06751]
101829498: HLA class I histocompatibility antigen, alpha chain F [K06751]
101829769: saoe class I histocompatibility antigen, C alpha chain [K06751]
101830304: H-2 class I histocompatibility antigen, alpha chain-like [K06751]
101830573: H-2 class I histocompatibility antigen, Q10 alpha chain-like isoform X1 [K06751]
101831377: H-2 class I histocompatibility antigen, Q10 alpha chain isoform X1 [K06751]
101831640: patr class I histocompatibility antigen, A-2 alpha chain-like isoform X3 [K06751]
101831914: H-2 class I histocompatibility antigen, alpha chain-like isoform X1 [K06751]
101832429: LOW QUALITY PROTEIN: H-2 class I histocompatibility antigen, Q9 alpha chain [K06751]
101832695: H-2 class I histocompatibility antigen, D-37 alpha chain isoform X1 [K06751]
101835748: H-2 class I histocompatibility antigen, D-K alpha chain-like isoform X1 [K06751]
101836270: H-2 class I histocompatibility antigen, Q10 alpha chain-like [K06751]
101837025: H-2 class I histocompatibility antigen, Q10 alpha chain-like isoform X1 [K06751]
106020750: patr class I histocompatibility antigen, CH28 alpha chain-like [K06751]
106022645: H-2 class I histocompatibility antigen, D-P alpha chain-like [K06751]
106022689: H-2 class I histocompatibility antigen, Q10 alpha chain isoform X1 [K06751]
106023121: H-2 class I histocompatibility antigen, Q10 alpha chain-like isoform X1 [K06751]
110343676: H-2 class I histocompatibility antigen, L-D alpha chain-like [K06751]
121132772: H-2 class I histocompatibility antigen, Q10 alpha chain-like isoform X1 [K06751]
121134233: class I histocompatibility antigen, Gogo-OKO alpha chain-like [K06751]
121134329: H-2 class I histocompatibility antigen, Q10 alpha chain-like isoform X1 [K06751]
121134364: patr class I histocompatibility antigen, A-2 alpha chain-like [K06751]
121134365: class I histocompatibility antigen, Gogo-B*0101 alpha chain-like [K06751]
121134366: class I histocompatibility antigen, B alpha chain-like [K06751]
121134367: patr class I histocompatibility antigen, A-126 alpha chain-like [K06751]
121134368: class I histocompatibility antigen, Gogo-A*0101 alpha chain-like [K06751]
121134370: class I histocompatibility antigen, Gogo-A*0501 alpha chain-like [K06751]
121134375: H-2 class I histocompatibility antigen, D-D alpha chain-like [K06751]
121138056: patr class I histocompatibility antigen, A-126 alpha chain-like [K06751]
121138057: class I histocompatibility antigen, Gogo-A*0101 alpha chain-like [K06751]
121138192: patr class I histocompatibility antigen, A-126 alpha chain-like [K06751]
121138339: RT1 class I histocompatibility antigen, AA alpha chain-like [K06751]
121138458: H-2 class I histocompatibility antigen, alpha chain-like [K06751]
121138587: H-2 class I histocompatibility antigen, alpha chain-like [K06751]
Foxo1 (101827069): forkhead box protein O1 [K07201]
Mtor (101835701): serine/threonine-protein kinase mTOR isoform X1 [K07203; EC 2.7.11.1]
Eif4ebp1 (101825293): eukaryotic translation initiation factor 4E-binding protein 1 [K07205]
Tsc1 (101834514): hamartin isoform X3 [K07206]
Tsc2 (101837089): tuberin isoform X1 [K07207]
Rheb (110339728): GTP-binding protein Rheb isoform X1 [K07208]
Ikbkb (101834429): inhibitor of nuclear factor kappa-B kinase subunit beta isoform X2 [K07209; EC 2.7.11.10]
Ikbkg (101824046): NF-kappa-B essential modulator isoform X1 [K07210]
Ikbke (101838877): inhibitor of nuclear factor kappa-B kinase subunit epsilon isoform X1 [K07211; EC 2.7.11.10]
Kras (101835944): GTPase KRas isoform X1 [K07827]
Nras (101841999): GTPase NRas isoform X1 [K07828]
121137054: GTPase NRas-like [K07828]
Col9a1 (101831281): LOW QUALITY PROTEIN: collagen alpha-1(IX) chain [K08131]
Col9a2 (101838799): collagen alpha-2(IX) chain [K08131]
Col9a3 (101844031): collagen alpha-3(IX) chain isoform X2 [K08131]
Csnk1a1 (101837873): LOW QUALITY PROTEIN: casein kinase I [K08957; EC 2.7.11.1]
Creb5 (101844837): cyclic AMP-responsive element-binding protein 5 isoform X2 [K09047]
Creb3l3 (101823321): cyclic AMP-responsive element-binding protein 3-like protein 3 isoform X2 [K09048]
Creb3l4 (101826865): cyclic AMP-responsive element-binding protein 3-like protein 4 isoform X1 [K09048]
Creb3 (101834652): cyclic AMP-responsive element-binding protein 3 isoform X1 [K09048]
Creb3l1 (101837749): cyclic AMP-responsive element-binding protein 3-like protein 1 [K09048]
Creb3l2 (101844692): cyclic AMP-responsive element-binding protein 3-like protein 2 isoform X2 [K09048]
Hes2 (101823131): transcription factor HES-2 [K09087]
Hes6 (101834764): transcription cofactor HES-6 [K09087]
Hes7 (101839266): transcription factor HES-7 isoform X1 [K09087]
Hes3 (101822594): transcription factor HES-3 [K09088]
Heyl (101828503): hairy/enhancer-of-split related with YRPW motif-like protein isoform X1 [K09091]
Hey1 (101840247): hairy/enhancer-of-split related with YRPW motif protein 1 [K09091]
Hey2 (101841042): hairy/enhancer-of-split related with YRPW motif protein 2 [K09091]
Irf1 (101842858): interferon regulatory factor 1 [K09444]
Ccnd2 (101835885): G1/S-specific cyclin-D2 [K10151]
Ccnd3 (101829610): G1/S-specific cyclin-D3 isoform X1 [K10152]
101841976: tubulin gamma-2 chain isoform X1 [K10389]
Tubg1 (121141512): tubulin gamma-1 chain [K10389]
Ube3a (101833960): ubiquitin-protein ligase E3A isoform X1 [K10587; EC 2.3.2.26]
Ubr4 (101837184): E3 ubiquitin-protein ligase UBR4 isoform X8 [K10691; EC 2.3.2.27]
Tert (101832590): telomerase reverse transcriptase [K11126; EC 2.7.7.49]
Jak1 (101843653): tyrosine-protein kinase JAK1 [K11217; EC 2.7.10.2]
Tyk2 (101833177): non-receptor tyrosine-protein kinase TYK2 isoform X1 [K11219; EC 2.7.10.2]
Stat1 (101827798): signal transducer and activator of transcription 1-alpha/beta [K11220]
Stat2 (101830537): signal transducer and activator of transcription 2 [K11221]
Tada3 (101831282): transcriptional adapter 3 [K11315]
Ppp2r3a (101828903): serine/threonine-protein phosphatase 2A regulatory subunit B'' subunit alpha isoform X1 [K11583]
Ppp2r3c (101834038): serine/threonine-protein phosphatase 2A regulatory subunit B'' subunit gamma [K11583]
Ppp2r3b (101836805): serine/threonine-protein phosphatase 2A regulatory subunit B'' subunit beta isoform X1 [K11583]
Ppp2r5a (101823849): serine/threonine-protein phosphatase 2A 56 kDa regulatory subunit alpha isoform [K11584]
Ppp2r5d (101824258): serine/threonine-protein phosphatase 2A 56 kDa regulatory subunit delta isoform isoform X2 [K11584]
Ppp2r5c (101830588): serine/threonine-protein phosphatase 2A 56 kDa regulatory subunit gamma isoform isoform X1 [K11584]
Ppp2r5e (101831755): serine/threonine-protein phosphatase 2A 56 kDa regulatory subunit epsilon isoform [K11584]
Ppp2r5b (101844773): serine/threonine-protein phosphatase 2A 56 kDa regulatory subunit beta isoform [K11584]
121135938: serine/threonine-protein phosphatase 2A regulatory subunit B' [K11584]
Chd4 (106023215): chromodomain-helicase-DNA-binding protein 4 [K11643; EC 5.6.2.-]
Ptgs2 (101823908): prostaglandin G/H synthase 2 [K11987; EC 1.14.99.1]
Dlg2 (101839827): discs large protein 2 [K12075]
Dlg1 (101836528): disks large protein 1 [K12076]
Isg15 (101842719): ubiquitin-like protein ISG15 [K12159]
Nfx1 (101837805): transcriptional repressor NF-X1 isoform X1 [K12236]
Nherf1 (101827137): Na(+)/H(+) exchange regulatory cofactor NHE-RF1 [K13365]
Bcap31 (101835821): B-cell receptor-associated protein 31 [K14009]
Bak1 (101838274): bcl-2 homologous antagonist/killer [K14021]
Mx1 (101843869): myxovirus (influenza virus) resistance 2 [K14754]
101844121: interferon-induced GTP-binding protein Mx1 [K14754]
Scrib (101825708): protein scribble [K16175]
Eif2ak2 (101836026): interferon-induced, double-stranded RNA-activated protein kinase isoform 1 [K16195; EC 2.7.11.1]
Rbl2 (101835700): retinoblastoma-like protein 2 isoform X2 [K16332]
Thbs1 (101827006): thrombospondin-1 isoform X1 [K16857]
E2f1 (101831709): transcription factor E2F1 [K17454]
Prkcz (101837450): LOW QUALITY PROTEIN: protein kinase C zeta type [K18952; EC 2.7.11.13]
Col2a1 (101830308): collagen alpha-1(II) chain [K19719]
Notch2 (101836323): Notch 2 [K20994]
Notch3 (101825264): Notch 3 [K20995]
Notch4 (101842928): Notch 4 [K20996]
Dlg3 (101843428): discs large protein 3 [K21098]
